Ubiquinone biosynthesis in Cladophialophora immunda

Class: Cofactor biosynthesis. Proteins placed by automatic annotation (unreviewed entries).

Member: 2-methoxy-6-polyprenyl-1,4-benzoquinol methylase (EC 2.1.1.201). Genes: COQ5 (PV07_09199, A0A0D1ZEE4)
  a 2-methoxy-6-(all-trans-polyprenyl)benzene-1,4-diol + S-adenosyl-L-methionine = a 5-methoxy-2-methyl-3-(all-trans-polyprenyl)benzene-1,4-diol + S-adenosyl-L-homocysteine + H(+) [RHEA:28286]
Member: 3-demethylubiquinol 3-O-methyltransferase (EC 2.1.1.64); polyprenyldihydroxybenzoate methyltransferase (EC 2.1.1.114). Genes: COQ3 (PV07_11162, A0A0D2BX50)
  a 3-demethylubiquinol + S-adenosyl-L-methionine = a ubiquinol + S-adenosyl-L-homocysteine + H(+) [RHEA:44380]
  a 3-demethylubiquinone + S-adenosyl-L-methionine = a ubiquinone + S-adenosyl-L-homocysteine [RHEA:81215]
  a 3,4-dihydroxy-5-(all-trans-polyprenyl)benzoate + S-adenosyl-L-methionine = a 4-hydroxy-3-methoxy-5-(all-trans-polyprenyl)benzoate + S-adenosyl-L-homocysteine + H(+) [RHEA:44452]
Member: 4-hydroxybenzoate polyprenyltransferase (EC 2.5.1.39). Genes: PV07_03340 (A0A0D2B251)
  an all-trans-polyprenyl diphosphate + 4-hydroxybenzoate = a 4-hydroxy-3-(all-trans-polyprenyl)benzoate + diphosphate [RHEA:44504]
Member: 3-demethoxyubiquinol 3-hydroxylase (EC 1.14.99.60). Genes: COQ7 (PV07_08086, A0A0D2CXU3)
  a 5-methoxy-2-methyl-3-(all-trans-polyprenyl)benzene-1,4-diol + AH2 + O2 = a 3-demethylubiquinol + A + H2O [RHEA:50908]
Member: 4-hydroxy-3-methoxy-5-polyprenylbenzoate decarboxylase (EC 4.1.1.130). Genes: COQ4 (PV07_01520, A0A0D2BB14)
  a 4-hydroxy-3-methoxy-5-(all-trans-polyprenyl)benzoate + H(+) = a 2-methoxy-6-(all-trans-polyprenyl)phenol + CO2 [RHEA:81179]
Member: 2-methoxy-6-polyprenylphenol 4-hydroxylase (EC 1.14.15.46); 4-hydroxy-3-polyprenylbenzoate 5-hydroxylase (EC 1.14.15.45). Genes: COQ6 (PV07_11038, A0A0D2AD28)
  a 2-methoxy-6-(all-trans-polyprenyl)phenol + 2 reduced [2Fe-2S]-[ferredoxin] + O2 + 2 H(+) = a 2-methoxy-6-(all-trans-polyprenyl)benzene-1,4-diol + 2 oxidized [2Fe-2S]-[ferredoxin] + H2O [RHEA:81183]
  a 4-hydroxy-3-(all-trans-polyprenyl)benzoate + 2 reduced [2Fe-2S]-[ferredoxin] + O2 + 2 H(+) = a 3,4-dihydroxy-5-(all-trans-polyprenyl)benzoate + 2 oxidized [2Fe-2S]-[ferredoxin] + H2O [RHEA:81195]
Other members. Genes: PV07_07642 (A0A0D2AS48)
